Protein translocation > chloroplast > thylakoid membrane SRP insertion system > SRP receptor protein (cpFtsY)
Physcomitrium patens, MapMan bin assignment (MapMan store resource 542)

Identifier: 23.1.7.4
Parent bin: Protein translocation > chloroplast > thylakoid membrane SRP insertion system

Genes assigned to this bin (1):
- pp3c17_14730v3.1
